Molybdopterin biosynthesis in Photobacterium swingsii

Class: Cofactor biosynthesis. Proteins placed by automatic annotation (unreviewed entries).

Member: molybdopterin synthase (EC 2.8.1.12). Genes: C9I94_01975 (A0A0J8VFV7)
  2 [molybdopterin-synthase sulfur-carrier protein]-C-terminal-Gly-aminoethanethioate + cyclic pyranopterin phosphate + H2O = molybdopterin + 2 [molybdopterin-synthase sulfur-carrier protein]-C-terminal Gly-Gly + 2 H(+) [RHEA:26333]
Member: molybdopterin adenylyltransferase (EC 2.7.7.75). Genes: C9I94_18910 (A0A0J8XWM5)
  molybdopterin + ATP + H(+) = adenylyl-molybdopterin + diphosphate [RHEA:31331]
Member: molybdopterin molybdotransferase (EC 2.10.1.1). Genes: C9I94_04370 (A0A0J8VEA0), C9I94_04095 (A0A0J8VFV3)
  adenylyl-molybdopterin + molybdate = Mo-molybdopterin + AMP + H(+) [RHEA:35047]
Member: GTP 3',8-cyclase (EC 4.1.99.22). Genes: moaA (C9I94_01960, A0A0J8Y368)
  GTP + AH2 + S-adenosyl-L-methionine = (8S)-3',8-cyclo-7,8-dihydroguanosine 5'-triphosphate + 5'-deoxyadenosine + L-methionine + A + H(+) [RHEA:49576]
Member: cyclic pyranopterin monophosphate synthase (EC 4.6.1.17). Genes: moaC (C9I94_01965, A0A0J8VHP7)
  (8S)-3',8-cyclo-7,8-dihydroguanosine 5'-triphosphate = cyclic pyranopterin phosphate + diphosphate [RHEA:49580]
Other members. Genes: C9I94_01970 (A0A0J8VFF0)
